Biosynthesis of various plant secondary metabolites - Chryseobacterium rhizoplanae
KEGG pathway crhi00999
Organism: Chryseobacterium rhizoplanae (Prokaryotes > Bacteria > Bacteroidota > Chryseobacterium)
Projected from a reference pathway through KEGG orthologs, so not all of it need apply to this organism.
Class: Metabolism > Biosynthesis of other secondary metabolites

[Reactions]
L-Methionine => S-Adenosyl-L-methionine. Orthophosphate + Diphosphate + S-Adenosyl-L-methionine <=> ATP + L-Methionine + H2O (R00177, EC 2.5.1.6). Catalysed by S-adenosylmethionine synthetase: metK (KB553_13865).
cis-beta-D-Glucosyl-2-hydroxycinnamate => cis-2-Hydroxycinnamate. cis-beta-D-Glucosyl-2-hydroxycinnamate + H2O <=> cis-2-Hydroxycinnamate + D-Glucose (R04998, EC 3.2.1.21). Catalysed by beta-glucosidase: KB553_00780, bglX (KB553_02140), bglX (KB553_06130), KB553_07265.
